3-deoxy-D-manno-octulosonate biosynthesis in Poseidonocella pacifica

Class: Carbohydrate biosynthesis. Proteins placed by automatic annotation (unreviewed entries).

Sub-pathway: 3-deoxy-D-manno-octulosonate from D-ribulose 5-phosphate
Step 2 of 3: 3-deoxy-8-phosphooctulonate synthase (EC 2.5.1.55). Genes: kdsA (SAMN05421688_2640, A0A1I0XYB4)
  D-arabinose 5-phosphate + phosphoenolpyruvate + H2O = 3-deoxy-alpha-D-manno-2-octulosonate-8-phosphate + phosphate [RHEA:14053]
